Purine biosynthesis in Microterricola viridarii ERGS5 02

Genome GCF_001542775.1 (Actinomycetota); 17 of 20 orthologous groups present.

- PurF, Glutamine phosphoribosylpyrophosphate amidotransferase (COG0034; EC 2.4.2.14): AWU67_RS16485 (WP_067231614.1, 519 aa)
  5-phospho-beta-D-ribosylamine + L-glutamate + diphosphate = 5-phospho-alpha-D-ribose 1-diphosphate + L-glutamine + H2O
- PurD, Phosphoribosylamine-glycine ligase (COG0151; EC 6.3.4.13): AWU67_RS16450 (WP_067231599.1, 434 aa)
  5-phospho-beta-D-ribosylamine + glycine + ATP = N(1)-(5-phospho-beta-D-ribosyl)glycinamide + ADP + phosphate + H(+)
- PurN, Folate-dependent phosphoribosylglycinamide formyltransferase (COG0299; EC 2.1.2.2): AWU67_RS01425 (WP_067225758.1, 197 aa)
  N(1)-(5-phospho-beta-D-ribosyl)glycinamide + (6R)-10-formyltetrahydrofolate = N(2)-formyl-N(1)-(5-phospho-beta-D-ribosyl)glycinamide + (6S)-5,6,7,8-tetrahydrofolate + H(+)
- PurU, Formyltetrahydrofolate hydrolase (COG0788; EC 3.5.1.10): AWU67_RS01520 (WP_067225799.1, 277 aa)
  (6R)-10-formyltetrahydrofolate + H2O = (6S)-5,6,7,8-tetrahydrofolate + formate + H(+)
- PurL1, Phosphoribosylformylglycinamidine (FGAM) synthase, synthetase domain (COG0046; EC 6.3.5.3): AWU67_RS16320 (WP_129586759.1, 774 aa)
  N(2)-formyl-N(1)-(5-phospho-beta-D-ribosyl)glycinamide + L-glutamine + ATP + H2O = 2-formamido-N(1)-(5-O-phospho-beta-D-ribosyl)acetamidine + L-glutamate + ADP + phosphate + H(+)
- PurL2, Phosphoribosylformylglycinamidine (FGAM) synthase, glutamine amidotransferase domain (COG0047; EC 6.3.5.3): AWU67_RS16350 (WP_067231558.1, 232 aa)
  N(2)-formyl-N(1)-(5-phospho-beta-D-ribosyl)glycinamide + L-glutamine + ATP + H2O = 2-formamido-N(1)-(5-O-phospho-beta-D-ribosyl)acetamidine + L-glutamate + ADP + phosphate + H(+)
- PurS, Phosphoribosylformylglycinamidine (FGAM) synthase, PurS subunit (COG1828; EC 6.3.5.3): AWU67_RS16355 (WP_067231561.1, 86 aa)
  N(2)-formyl-N(1)-(5-phospho-beta-D-ribosyl)glycinamide + L-glutamine + ATP + H2O = 2-formamido-N(1)-(5-O-phospho-beta-D-ribosyl)acetamidine + L-glutamate + ADP + phosphate + H(+)
- PurM, Phosphoribosylaminoimidazole (AIR) synthetase (COG0150; EC 6.3.3.1): AWU67_RS16495 (WP_067231622.1, 367 aa)
  2-formamido-N(1)-(5-O-phospho-beta-D-ribosyl)acetamidine + ATP = 5-amino-1-(5-phospho-beta-D-ribosyl)imidazole + ADP + phosphate + H(+)
- PurK, Phosphoribosylaminoimidazole carboxylase (NCAIR synthetase) (COG0026; EC 6.3.4.18): AWU67_RS01885 (WP_199922330.1, 376 aa)
  5-amino-1-(5-phospho-beta-D-ribosyl)imidazole + hydrogencarbonate + ATP = 5-carboxyamino-1-(5-phospho-D-ribosyl)imidazole + ADP + phosphate + 2 H(+)
- PurE, Phosphoribosylcarboxyaminoimidazole (NCAIR) mutase (COG0041; EC 5.4.99.18): AWU67_RS01890 (WP_067231912.1, 155 aa)
  5-carboxyamino-1-(5-phospho-D-ribosyl)imidazole + H(+) = 5-amino-1-(5-phospho-D-ribosyl)imidazole-4-carboxylate
- PurC, Phosphoribosylaminoimidazole-succinocarboxamide (SAICAR) synthase (COG0152; EC 6.3.2.6): AWU67_RS16435 (WP_067232997.1, 316 aa)
  5-amino-1-(5-phospho-D-ribosyl)imidazole-4-carboxylate + L-aspartate + ATP = (2S)-2-[5-amino-1-(5-phospho-beta-D-ribosyl)imidazole-4-carboxamido]succinate + ADP + phosphate + 2 H(+)
- PurB, Adenylosuccinate lyase (COG0015; EC 4.3.2.2): AWU67_RS03390 (WP_067226757.1, 409 aa), AWU67_RS14325 (WP_067230509.1, 462 aa)
  (1) N(6)-(1,2-dicarboxyethyl)-AMP = fumarate + AMP. (2) (2S)-2-[5-amino-1-(5-phospho-beta-D-ribosyl)imidazole-4-carboxamido]succinate = 5-amino-1-(5-phospho-beta-D-ribosyl)imidazole-4-carboxamide + fumarate
- PurH, Phosphoribosylaminoimidazolecarboxamide formyltransferase (AICAR transformylase) (COG0138; EC 2.1.2.3): AWU67_RS01430 (WP_067225760.1, 534 aa)
  (6R)-10-formyltetrahydrofolate + 5-amino-1-(5-phospho-beta-D-ribosyl)imidazole-4-carboxamide = 5-formamido-1-(5-phospho-D-ribosyl)imidazole-4-carboxamide + (6S)-5,6,7,8-tetrahydrofolate
- PurA, Adenylosuccinate synthase (COG0104; EC 6.3.4.4): AWU67_RS16250 (WP_067231503.1, 428 aa)
  IMP + L-aspartate + GTP = N(6)-(1,2-dicarboxyethyl)-AMP + GDP + phosphate + 2 H(+)
- GuaB, IMP dehydrogenase/GMP reductase (COG0516; EC 1.1.1.205): AWU67_RS01275 (WP_067225711.1, 500 aa), AWU67_RS01295 (WP_067225718.1, 372 aa), AWU67_RS02295 (WP_067226240.1, 479 aa)
  IMP + NAD(+) + H2O = XMP + NADH + H(+)
- GuaA1, GMP synthase, glutamine amidotransferase domain (COG0518; EC 6.3.5.2): AWU67_RS00675 (WP_067225527.1, 246 aa), AWU67_RS01335 (WP_067225732.1, 533 aa), AWU67_RS08215 (WP_067227768.1, 240 aa), AWU67_RS13485 (WP_067230066.1, 250 aa)
  XMP + L-glutamine + ATP + H2O = GMP + L-glutamate + AMP + diphosphate + 2 H(+)
- GuaA2, GMP synthase, PP-ATPase domain/subunit (COG0519; EC 6.3.5.2): AWU67_RS01335 (WP_067225732.1, 533 aa)
  XMP + L-glutamine + ATP + H2O = GMP + L-glutamate + AMP + diphosphate + 2 H(+)
Not found in this genome: PurT (COG0027), PurP (COG1759), PurO (COG3363)
